LPS lipid A biosynthesis in Nonlabens marinus S1-08

Class: Bacterial outer membrane biogenesis. Proteins placed by automatic annotation (unreviewed entries).

Member: UDP-3-O-(3-hydroxymyristoyl)glucosamine N-acyltransferase (EC 2.3.1.191). Genes: lpxD (NMS_2236, W8VSJ2)
  a UDP-3-O-[(3R)-3-hydroxyacyl]-alpha-D-glucosamine + a (3R)-hydroxyacyl-[ACP] = a UDP-2-N,3-O-bis[(3R)-3-hydroxyacyl]-alpha-D-glucosamine + holo-[ACP] + H(+) [RHEA:53836]
